Pathway: Folate biosynthesis - Pseudogemmobacter blasticus
KEGG pathway rbl00790
Organism: Pseudogemmobacter blasticus (Prokaryotes > Bacteria > Alphaproteobacteria > Pseudogemmobacter)
Derived from the reference map by orthology, which does not show that the pathway is active here.
Class: Metabolism > Metabolism of cofactors and vitamins

Molybdenum cofactor biosynthesis, GTP => molybdenum cofactor (module M00880, complete in this genome)
1) GTP => (8S)-3',8-Cyclo-7,8-dihydroguanosine 5'-triphosphate. GTP + S-Adenosyl-L-methionine + Reduced acceptor <=> (8S)-3',8-Cyclo-7,8-dihydroguanosine 5'-triphosphate + 5'-Deoxyadenosine + L-Methionine + Acceptor (R09394, EC 4.1.99.22). Catalysed by GTP 3',8-cyclase: B6K69_00355.
2) (8S)-3',8-Cyclo-7,8-dihydroguanosine 5'-triphosphate => Precursor Z. (8S)-3',8-Cyclo-7,8-dihydroguanosine 5'-triphosphate + H2O <=> Precursor Z + Diphosphate (R11372, EC 4.6.1.17). Catalysed by cyclic pyranopterin monophosphate synthase: B6K69_03795.
3) Precursor Z => Molybdopterin. Precursor Z + 2 Thiocarboxy-[sulfur-carrier protein] <=> Molybdopterin + 2 Sulfur-carrier protein (R09395, EC 2.8.1.12). Catalysed by molybdopterin synthase catalytic subunit: B6K69_08755.
4) Molybdopterin => Adenylated molybdopterin. ATP + Molybdopterin <=> Diphosphate + Adenylated molybdopterin (R09726, EC 2.7.7.75). Catalysed by molybdopterin adenylyltransferase: B6K69_14115.
5) Adenylated molybdopterin => Molybdoenzyme molybdenum cofactor. Adenylated molybdopterin + Molybdate <=> Molybdoenzyme molybdenum cofactor + AMP + H2O (R09735, EC 2.10.1.1). Catalysed by molybdopterin molybdotransferase: B6K69_03800.

Tetrahydrofolate biosynthesis, GTP => THF (module M00126, partly present)
1) GTP => Formamidopyrimidine nucleoside triphosphate. GTP + H2O <=> Formamidopyrimidine nucleoside triphosphate (R00428, EC 3.5.4.16). Catalysed by GTP cyclohydrolase IB: B6K69_15450.
2) Formamidopyrimidine nucleoside triphosphate => 2,5-Diaminopyrimidine nucleoside triphosphate. Formamidopyrimidine nucleoside triphosphate + H2O <=> 2,5-Diaminopyrimidine nucleoside triphosphate + Formate (R05046, EC 3.5.4.16). Catalysed by GTP cyclohydrolase IB: B6K69_15450.
3) 2,5-Diaminopyrimidine nucleoside triphosphate <=> 2,5-Diamino-6-(5'-triphosphoryl-3',4'-trihydroxy-2'-oxopentyl)-amino-4-oxopyrimidine (R05048, EC 3.5.4.16). Catalysed by GTP cyclohydrolase IB: B6K69_15450.
4) 2,5-Diamino-6-(5'-triphosphoryl-3',4'-trihydroxy-2'-oxopentyl)-amino-4-oxopyrimidine => 7,8-Dihydroneopterin 3'-triphosphate. 7,8-Dihydroneopterin 3'-triphosphate + H2O <=> 2,5-Diamino-6-(5'-triphosphoryl-3',4'-trihydroxy-2'-oxopentyl)-amino-4-oxopyrimidine (R04639, EC 3.5.4.16). Catalysed by GTP cyclohydrolase IB: B6K69_15450.
5) 7,8-Dihydroneopterin 3'-triphosphate => Dihydroneopterin phosphate. Reaction R04638. No gene is listed for this step.
6) Dihydroneopterin phosphate => 7,8-Dihydroneopterin. Reaction R04621. No gene is listed for this step.
7) 7,8-Dihydroneopterin => 6-(Hydroxymethyl)-7,8-dihydropterin. 7,8-Dihydroneopterin <=> Glycolaldehyde + 6-(Hydroxymethyl)-7,8-dihydropterin (R03504, EC 4.1.2.25). Catalysed by 7,8-dihydroneopterin aldolase/epimerase/oxygenase: B6K69_16740.
8) 6-(Hydroxymethyl)-7,8-dihydropterin => 6-Hydroxymethyl-7,8-dihydropterin diphosphate. ATP + 6-(Hydroxymethyl)-7,8-dihydropterin <=> AMP + 6-Hydroxymethyl-7,8-dihydropterin diphosphate (R03503, EC 2.7.6.3). Catalysed by 2-amino-4-hydroxy-6-hydroxymethyldihydropteridine diphosphokinase: B6K69_12670.
9) From the product of step 7: 6-(Hydroxymethyl)-7,8-dihydropterin => Dihydropteroate. 6-(Hydroxymethyl)-7,8-dihydropterin + 4-Aminobenzoate <=> Dihydropteroate + H2O (R03066, EC 2.5.1.15). Catalysed by dihydropteroate synthase: B6K69_16745.
10) From the product of step 8: 6-Hydroxymethyl-7,8-dihydropterin diphosphate => Dihydropteroate. 6-Hydroxymethyl-7,8-dihydropterin diphosphate + 4-Aminobenzoate <=> Diphosphate + Dihydropteroate (R03067, EC 2.5.1.15). Catalysed by dihydropteroate synthase: B6K69_16745.
11) Dihydropteroate => Dihydrofolate. ATP + Dihydropteroate + L-Glutamate <=> ADP + Orthophosphate + Dihydrofolate (R02237, EC 6.3.2.12, 6.3.2.17). Catalysed by dihydrofolate synthase / folylpolyglutamate synthase: B6K69_11505.
12) Dihydrofolate <=> Tetrahydrofolate. Reaction R00936 or R00939. No gene is listed for this step.

Further reactions
* GTP => 2,5-Diamino-6-(5-phospho-D-ribosylamino)pyrimidin-4(3H)-one. GTP + 4 H2O <=> Formate + 2,5-Diamino-6-(5-phospho-D-ribosylamino)pyrimidin-4(3H)-one + 2 Orthophosphate (R00425, EC 3.5.4.25). Catalysed by GTP cyclohydrolase II: B6K69_09725; 3,4-dihydroxy 2-butanone 4-phosphate synthase / GTP cyclohydrolase II: B6K69_16695.
* 7,8-Dihydroneopterin => 7,8-Dihydroxanthopterin. 7,8-Dihydroneopterin + Oxygen <=> 7,8-Dihydroxanthopterin + Formate + Glycolaldehyde (R11037, EC 1.13.11.81). Catalysed by 7,8-dihydroneopterin aldolase/epimerase/oxygenase: B6K69_16740.
* 7,8-Dihydroneopterin <=> 7,8-Dihydromonapterin (R11073, EC 5.1.99.8). Catalysed by 7,8-dihydroneopterin aldolase/epimerase/oxygenase: B6K69_16740.
* Tetrahydrofolate <=> THF-L-glutamate. ATP + Tetrahydrofolate + L-Glutamate <=> ADP + Orthophosphate + THF-L-glutamate (R00942, EC 6.3.2.17). Catalysed by dihydrofolate synthase / folylpolyglutamate synthase: B6K69_11505.
* 4a-Hydroxytetrahydrobiopterin => Dihydrobiopterin. 4a-Hydroxytetrahydrobiopterin <=> Dihydrobiopterin + H2O (R04734, EC 4.2.1.96). Catalysed by 4a-hydroxytetrahydrobiopterin dehydratase: B6K69_08575.
* Molybdoenzyme molybdenum cofactor => Guanylyl molybdenum cofactor. Molybdoenzyme molybdenum cofactor + GTP <=> Guanylyl molybdenum cofactor + Diphosphate (R11581, EC 2.7.7.77). Catalysed by molybdenum cofactor guanylyltransferase: B6K69_04745.
* Chorismate => 4-Amino-4-deoxychorismate. Chorismate + L-Glutamine <=> 4-Amino-4-deoxychorismate + L-Glutamate (R01716, EC 2.6.1.85). Catalysed by para-aminobenzoate synthetase component I: B6K69_14910.
* 4-Amino-4-deoxychorismate => 4-Aminobenzoate. 4-Amino-4-deoxychorismate <=> 4-Aminobenzoate + Pyruvate (R05553, EC 4.1.3.38). Catalysed by 4-amino-4-deoxychorismate lyase: B6K69_14915.
* THF-polyglutamate <=> THF-polyglutamate. ATP + THF-polyglutamate(n) + L-Glutamate <=> ADP + Orthophosphate + THF-polyglutamate(n+1) (R04241, EC 6.3.2.17). Catalysed by dihydrofolate synthase / folylpolyglutamate synthase: B6K69_11505.

Compounds on the reference map, across all species
GTP; Tetrahydrofolate; 5-Phospho-alpha-D-ribose 1-diphosphate; 4-Hydroxybenzoate; Chorismate; Glycolaldehyde; Dihydrobiopterin; Tetrahydrobiopterin; Dihydrofolate; Folate; 4-Aminobenzoate; Sepiapterin; Dihydropteroate; 5,6,7,8-Tetrahydromethanopterin; 6-(Hydroxymethyl)-7,8-dihydropterin; 2,5-Diamino-6-(5-phospho-D-ribosylamino)pyrimidin-4(3H)-one; Pyrimidodiazepine; 7,8-Dihydrobiopterin; THF-polyglutamate; 6-Pyruvoyltetrahydropterin; 6-Lactoyl-5,6,7,8-tetrahydropterin; 6-Hydroxymethyl-7,8-dihydropterin diphosphate; 7,8-Dihydroneopterin; 7,8-Dihydroneopterin 3'-triphosphate; Formamidopyrimidine nucleoside triphosphate; 2,5-Diaminopyrimidine nucleoside triphosphate; Molybdopterin; Dihydroneopterin phosphate; Neopterin; 7,8-Dihydromethanopterin; 2,5-Diamino-6-(5'-triphosphoryl-3',4'-trihydroxy-2'-oxopentyl)-amino-4-oxopyrimidine; Biopterin; THF-L-glutamate; 4-Amino-4-deoxychorismate; 4a-Hydroxytetrahydrobiopterin; 7-Cyano-7-carbaguanine; 7-Aminomethyl-7-carbaguanine; Molybdoenzyme molybdenum cofactor; Precursor Z; Tetrahydrosarcinapterin; Adenylated molybdopterin; Guanylyl molybdenum cofactor; 6-Carboxy-5,6,7,8-tetrahydropterin; 7-Carboxy-7-carbaguanine; L-threo-Tetrahydrobiopterin; 4-(beta-D-Ribofuranosyl)aniline 5'-phosphate; N-[(7,8-Dihydropterin-6-yl)methyl]-4-(beta-D-ribofuranosyl)aniline 5'-phosphate; 7,8-Dihydroneopterin 2'-phosphate; 7,8-Dihydroneopterin 2',3'-cyclic phosphate; 5,6,7,8-Tetrahydromonapterin; 7,8-Dihydromonapterin; 7,8-Dihydroxanthopterin; 7,8-Dihydromonapterin 3'-triphosphate; 4-(beta-D-Ribofuranosyl)phenol 5'-phosphate; (8S)-3',8-Cyclo-7,8-dihydroguanosine 5'-triphosphate; Cytidylyl molybdenum cofactor; Thio-molybdenum cofactor; 6-(1'-Hydroxy-2'-oxopropyl)-tetrahydropterin

Modules complete in this genome
* Molybdenum cofactor biosynthesis, GTP => molybdenum cofactor (M00880)

Related pathways
* Purine metabolism; Benzoate degradation; Phenylalanine, tyrosine and tryptophan biosynthesis; One carbon pool by folate; Methane metabolism
